Organism: Raoultella planticola ATCC 33531
Category: Metabolite Pathway / Metabolic
Propagated by homology from SMP0001911

Summary:
Menaquinol biosynthesis starts with chorismate being metabolized into isochorismate through a isochorismate synthase. Isochorismate then interacts with 2-oxoglutare and a hydrogen ion through a 2-succinyl-5-enolpyruvyl-6-hydroxy-3-cyclohexene-1-carboxylate synthase resulting in the release of a carbon dioxide and a 2-succinyl-5-enolpyruvyl-6-hydroxy-3-cyclohexene-1-carboxylate. The latter compound then interacts with (1R,6R)-2-succinyl-6-hydroxy-2,4-cyclohexadiene-1-carboxylate synthase resulting in the release of a pyruvate and a (1R,6R)-6-hydroxy-2-succinylcyclohexa-2,4-diene-1-carboxylate. This compound is the dehydrated through a o-succinylbenzoate synthase resulting in the release of a water molecule and a 2-succinylbenzoate. This compound then interacts with a coenzyme A and an ATP through a o-succinylbenzoate CoA ligase resulting in the release of a diphosphate, a AMP and a succinylbenzoyl-CoA. The latter compound interacts with a hydrogen ion through a 1,4-dihydroxy-2-naphthoyl-CoA synthase resulting in the release of a water molecule or a 1,4-dihydroxy-2-naphthoyl-CoA. This compound then interacts with water through a 1,4-dihydroxy-2-naphthoyl-CoA thioesterase resulting in the release of a coenzyme A, a hydrogen ion and a 1,4-dihydroxy-2-naphthoate. The 1,4-dihydroxy-2-naphthoate can interact with either farnesylfarnesylgeranyl-PP or octaprenyl diphosphate and a hydrogen ion through a 1,4-dihydroxy-2-naphthoate octaprenyltransferase resulting in a release of a carbon dioxide, a pyrophosphate and a demethylmenaquinol-8. This compound then interacts with SAM through a bifunctional 2-octaprenyl-6-methoxy-1,4-benzoquinone methylase and S-adenosylmethionine:2-DMK methyltransferase resulting in a hydrogen ion, a s-adenosyl-L-homocysteine and a menaquinol.

Compounds and other labels in the diagram:
(1R,6R)-6-hydroxy-2-succinylcyclohexa-2,4-diene-1-carboxylate; 1,4-dihydroxy-2-naphthoate; 1,4-dihydroxy-2-naphthoyl-CoA; 2-Demethylmenaquinol 8; 2-Demethylmenaquinone 8; 2-succinyl-5-enolpyruvyl-6-hydroxy-3-cyclohexene-1-carboxylate; 2-succinylbenzoate; 2-Succinylbenzoyl-CoA; Adenosine monophosphate; Adenosine triphosphate; Carbon dioxide; Chorismate; Coenzyme A; Farnesylfarnesylgeranyl-PP; Hydrogen; Hydrogen Ion; isochorismate; Menaquinol 8; Octaprenyl diphosphate; Oxoglutaric acid; Pyrophosphate; Pyruvic acid; S-Adenosylhomocysteine; S-Adenosylmethionine; Water

Pathway: Menaquinol Biosythesis (SMP0477601)